Organism: Palleronia LCG004, genome GCF_032931615.1 (Alphaproteobacteria); 1 of 2 orthologous groups of one pathway present.

- AceB, Malate synthase (COG2225; EC 2.3.3.9): RVY76_RS09545 (WP_317373648.1, 742 aa)
Not found in this genome: AceA (COG2224)

Pathway or system: TCA cycle, glyoxylate bypass.
